A KEGG organism pathway
Organism: Corynebacterium heidelbergense (Prokaryotes > Bacteria > Actinomycetota > Corynebacterium)
Genes are placed on KEGG's reference pathway by orthology. The organism may not use every step.

Reaction sequence 1 (genes listed for only part of it):
Step 1: Pyruvate => (R)-2-Methylmalate. Reaction R07399. No gene is listed for this step.
Step 2: (R)-2-Methylmalate <=> 2-Methylmaleate. (R)-2-Methylmalate <=> 2-Methylmaleate + H2O (R03896, EC 4.2.1.35). Catalysed by 3-isopropylmalate/(R)-2-methylmalate dehydratase large subunit: leuC (CHEID_06380); 3-isopropylmalate/(R)-2-methylmalate dehydratase small subunit: leuD (CHEID_06375).
Step 3: 2-Methylmaleate <=> D-erythro-3-Methylmalate. 2-Methylmaleate + H2O <=> D-erythro-3-Methylmalate (R03898, EC 4.2.1.35). Catalysed by 3-isopropylmalate/(R)-2-methylmalate dehydratase large subunit: leuC; 3-isopropylmalate/(R)-2-methylmalate dehydratase small subunit: leuD.
Step 4: D-erythro-3-Methylmalate <=> 2-Oxobutanoate. 2-Oxobutanoate + CO2 + NADH + H+ <=> D-erythro-3-Methylmalate + NAD+ (R00994, EC 1.1.1.85). Catalysed by 3-isopropylmalate dehydrogenase: leuB (CHEID_06520).

Further reactions:
  Pyruvate => (S)-2-Acetolactate. (S)-2-Acetolactate + CO2 <=> 2 Pyruvate (R00226, EC 2.2.1.6). Catalysed by acetolactate synthase I/II/III large subunit: CHEID_06290, ilvB (CHEID_06585); acetolactate synthase I/III small subunit: ilvH (CHEID_06580).
  (S)-2-Acetolactate => (R)-Acetoin. (S)-2-Acetolactate <=> (R)-Acetoin + CO2 (R02948, EC 4.1.1.5). Catalysed by acetolactate decarboxylase: alsD (CHEID_00800).

This pathway is C5-Branched dibasic acid metabolism - Corynebacterium heidelbergense.
KEGG pathway chei00660
Class: Metabolism > Carbohydrate metabolism
